Organism: Mycobacterium paraffinicum. Proteins placed by automatic annotation (unreviewed entries).

Member: N-acetylmuramic acid 6-phosphate etherase (EC 4.2.1.126). Genes: murQ (BRW65_10645, A0A1Q4HWI5)
  N-acetyl-D-muramate 6-phosphate + H2O = N-acetyl-D-glucosamine 6-phosphate + (R)-lactate [RHEA:26410]

Pathway: N-acetylmuramate degradation (amino-sugar metabolism) in Mycobacterium paraffinicum.
